Pathway: Valine, leucine and isoleucine degradation - Fervidobacterium nodosum
KEGG pathway fno00280
Organism: Fervidobacterium nodosum (Prokaryotes > Bacteria > Thermotogota > Fervidobacterium)
The steps and any description are KEGG's general ones. This genome's genes are matched to them by orthology.
Class: Metabolism > Amino acid metabolism

## Propanoyl-CoA metabolism, propanoyl-CoA => succinyl-CoA (module M00741, partly present)
Step 1: Propanoyl-CoA => (S)-Methylmalonyl-CoA. Reaction R01859. No gene is listed for this step.
Step 2: (S)-Methylmalonyl-CoA <=> (R)-Methylmalonyl-CoA. (R)-Methylmalonyl-CoA <=> (S)-Methylmalonyl-CoA (R02765, EC 5.1.99.1). Catalysed by methylmalonyl-CoA/ethylmalonyl-CoA epimerase: Fnod_1316.
Step 3: (R)-Methylmalonyl-CoA <=> Succinyl-CoA (R00833, EC 5.4.99.2). Catalysed by methylmalonyl-CoA mutase, N-terminal domain: Fnod_1752; methylmalonyl-CoA mutase, C-terminal domain: Fnod_1322.

## Further reactions
- L-Leucine <=> 4-Methyl-2-oxopentanoate. L-Leucine + 2-Oxoglutarate <=> 4-Methyl-2-oxopentanoate + L-Glutamate (R01090, EC 2.6.1.42). Catalysed by branched-chain amino acid aminotransferase: Fnod_0968.
- Enzyme N6-(dihydrolipoyl)lysine => Enzyme N6-(lipoyl)lysine. Enzyme N6-(dihydrolipoyl)lysine + NAD+ <=> Enzyme N6-(lipoyl)lysine + NADH + H+ (R07618, EC 1.8.1.4). Catalysed by dihydrolipoyl dehydrogenase: Fnod_0230.
- (S)-2-Methylbutanoyl-CoA => 2-Methylbut-2-enoyl-CoA. (S)-2-Methylbutanoyl-CoA + Acceptor <=> 2-Methylbut-2-enoyl-CoA + Reduced acceptor (R03172, EC 1.3.8.1). Catalysed by butyryl-CoA dehydrogenase: Fnod_0585.
- Acetyl-CoA <=> Acetoacetyl-CoA. 2 Acetyl-CoA <=> CoA + Acetoacetyl-CoA (R00238, EC 2.3.1.9). Catalysed by acetyl-CoA C-acetyltransferase: Fnod_0314.
- 2-Methylpropanoyl-CoA => 2-Methylprop-2-enoyl-CoA. 2-Methylpropanoyl-CoA + Acceptor <=> 2-Methylprop-2-enoyl-CoA + Reduced acceptor (R02661, EC 1.3.8.1). Catalysed by butyryl-CoA dehydrogenase: Fnod_0585.
- L-Valine <=> 3-Methyl-2-oxobutanoic acid. L-Valine + 2-Oxoglutarate <=> 3-Methyl-2-oxobutanoic acid + L-Glutamate (R01214, EC 2.6.1.42). Catalysed by branched-chain amino acid aminotransferase: Fnod_0968.
- L-Isoleucine <=> (S)-3-Methyl-2-oxopentanoic acid. L-Isoleucine + 2-Oxoglutarate <=> (S)-3-Methyl-2-oxopentanoic acid + L-Glutamate (R02199, EC 2.6.1.42). Catalysed by branched-chain amino acid aminotransferase: Fnod_0968.
